Pathway: Alanine, aspartate and glutamate metabolism - Polaribacter pectinis
KEGG pathway ppec00250
Organism: Polaribacter pectinis (Prokaryotes > Bacteria > Bacteroidota > Polaribacter)
Derived from the reference map by orthology, which does not show that the pathway is active here.
Only part of this genome's gene assignments is listed here.
Class: Metabolism > Amino acid metabolism

## Reactions
* Succinate semialdehyde => Succinate. Succinate semialdehyde + NAD+ + H2O <=> Succinate + NADH + H+ (R00713, EC 1.2.1.16). Catalysed by succinate-semialdehyde dehydrogenase / glutarate-semialdehyde dehydrogenase: H9W90_04310.
* Succinate semialdehyde => Succinate. Succinate semialdehyde + NADP+ + H2O <=> Succinate + NADPH + H+ (R00714, EC 1.2.1.16, 1.2.1.79). Catalysed by succinate-semialdehyde dehydrogenase / glutarate-semialdehyde dehydrogenase: H9W90_04310.
* L-Glutamate <=> Ammonia + 2-Oxoglutarate. L-Glutamate + NADP+ + H2O <=> 2-Oxoglutarate + Ammonia + NADPH + H+ (R00248, EC 1.4.1.13, 1.4.1.4). Catalysed by glutamate dehydrogenase (NADP+): gdhA (H9W90_12470); glutamate synthase (NADPH) large chain: gltB (H9W90_01095); glutamate synthase (NADPH) small chain: H9W90_01090.
* L-Glutamine + 2-Oxoglutarate => L-Glutamate. 2 L-Glutamate + NADP+ <=> L-Glutamine + 2-Oxoglutarate + NADPH + H+ (R00114, EC 1.4.1.13). Catalysed by glutamate synthase (NADPH) large chain: gltB; glutamate synthase (NADPH) small chain: H9W90_01090.
* L-Glutamate => L-Glutamine. ATP + L-Glutamate + Ammonia <=> ADP + Orthophosphate + L-Glutamine (R00253, EC 6.3.1.2). Catalysed by glutamine synthetase: H9W90_00965, H9W90_00970.
* L-Glutamine => Ammonia + L-Glutamate. L-Glutamine + H2O <=> L-Glutamate + Ammonia (R00256, EC 3.5.1.2, 6.3.5.5). Catalysed by glutaminase: H9W90_09160; carbamoyl-phosphate synthase large subunit: carB (H9W90_04065); carbamoyl-phosphate synthase small subunit: carA (H9W90_08330).
* L-Glutamine => Carbamoyl phosphate. 2 ATP + L-Glutamine + HCO3- + H2O <=> 2 ADP + Orthophosphate + L-Glutamate + Carbamoyl phosphate (R00575, EC 6.3.5.5). Catalysed by carbamoyl-phosphate synthase large subunit: carB; carbamoyl-phosphate synthase small subunit: carA.
* 2-Oxoglutaramate => 2-Oxoglutarate. 2-Oxoglutaramate + H2O <=> 2-Oxoglutarate + Ammonia (R00269, EC 3.5.1.3). Catalysed by omega-amidase: H9W90_11720.
* L-Glutamine => D-Glucosamine 6-phosphate. L-Glutamine + D-Fructose 6-phosphate <=> L-Glutamate + D-Glucosamine 6-phosphate (R00768, EC 2.6.1.16). Catalysed by glutamine---fructose-6-phosphate transaminase (isomerizing): glmS (H9W90_14205).
* L-Glutamine => 5-Phosphoribosylamine. 5-Phosphoribosylamine + Diphosphate + L-Glutamate <=> L-Glutamine + 5-Phospho-alpha-D-ribose 1-diphosphate + H2O (R01072, EC 2.4.2.14). Catalysed by amidophosphoribosyltransferase: H9W90_10305, H9W90_11035.
* (S)-1-Pyrroline-5-carboxylate <=> L-Glutamate. (S)-1-Pyrroline-5-carboxylate + NAD+ + 2 H2O <=> L-Glutamate + NADH + H+ (R00707, EC 1.2.1.88). Catalysed by 1-pyrroline-5-carboxylate dehydrogenase: pruA (H9W90_09480).
* (S)-1-Pyrroline-5-carboxylate <=> L-Glutamate. (S)-1-Pyrroline-5-carboxylate + NADP+ + 2 H2O <=> L-Glutamate + NADPH + H+ (R00708, EC 1.2.1.88). Catalysed by 1-pyrroline-5-carboxylate dehydrogenase: pruA.
* Pyruvate => L-Alanine. L-Alanine + NAD+ + H2O <=> Pyruvate + Ammonia + NADH + H+ (R00396, EC 1.4.1.1). Catalysed by alanine dehydrogenase: H9W90_07195, ald (H9W90_07335).
* 2-Oxosuccinamate => Oxaloacetate. 2-Oxosuccinamate + H2O <=> Oxaloacetate + Ammonia (R00348, EC 3.5.1.3). Catalysed by omega-amidase: H9W90_11720.
* L-Aspartate <=> Oxaloacetate. L-Aspartate + 2-Oxoglutarate <=> Oxaloacetate + L-Glutamate (R00355, EC 2.6.1.1). Catalysed by aspartate aminotransferase: H9W90_05625, H9W90_09190.
* L-Asparagine => L-Aspartate. L-Asparagine + H2O <=> L-Aspartate + Ammonia (R00485, EC 3.5.1.1). Catalysed by L-asparaginase: H9W90_13705; L-asparaginase / beta-aspartyl-peptidase: H9W90_11500.
* L-Aspartate => N6-(1,2-Dicarboxyethyl)-AMP. GTP + IMP + L-Aspartate <=> GDP + Orthophosphate + N6-(1,2-Dicarboxyethyl)-AMP (R01135, EC 6.3.4.4). Catalysed by adenylosuccinate synthase: H9W90_04800.
* N6-(1,2-Dicarboxyethyl)-AMP => Fumarate. N6-(1,2-Dicarboxyethyl)-AMP <=> Fumarate + AMP (R01083, EC 4.3.2.2). Catalysed by adenylosuccinate lyase: purB (H9W90_03350).
* L-Aspartate => N-Carbamoyl-L-aspartate. Carbamoyl phosphate + L-Aspartate <=> Orthophosphate + N-Carbamoyl-L-aspartate (R01397, EC 2.1.3.2). Catalysed by aspartate carbamoyltransferase catalytic subunit: H9W90_07775.
* L-Aspartate => N-(L-Arginino)succinate. ATP + L-Citrulline + L-Aspartate <=> AMP + Diphosphate + N-(L-Arginino)succinate (R01954, EC 6.3.4.5). Catalysed by argininosuccinate synthase: H9W90_03155.
* N-(L-Arginino)succinate => Fumarate. N-(L-Arginino)succinate <=> Fumarate + L-Arginine (R01086, EC 4.3.2.1). Catalysed by argininosuccinate lyase: argH (H9W90_03110).
